Smarcal1
Organism: Rattus norvegicus (translated from human by orthology)
Identifier: B4F769
Protein name: SNF2 related chromatin remodeling annealing helicase 1

Regulation collected from pathway and interaction resources:
1. Atr activates (majority of sources) or inhibits Smarcal1 [ACSN, PhosphoSite, REACH, RLIMS-P, SIGNOR, SPIKE, Sparser, iPTMnet; PMID 11877377, 15459660, 15798197, 17102137, 17116885, 17296725, 17384638, 17582221, 18677104, 19282663, 19622404, 19793801, 19793861, 19841479, 23873943, 24150942, 24553113, 27908669, 32971328, 21558276]
2. Prkdc acts on Smarcal1 [ACSN; PMID 15703371, 16697054, 19346677, 19473888, 19772495, 19793861, 19808869, 19841479, 19847258, 20691907, 21175350, 21300785, 21376743]
3. A6J4J4 activates Smarcal1 [ACSN, SPIKE; PMID 11877377, 12607003, 15459660, 15964794, 16163361, 17303408, 19793861, 19841479, 23847781, 21558276]
4. Signalling regulators without a cited paper, each activates Smarcal1: Nek3 [Wang]
5. E2f4 regulates transcription of Smarcal1 [HTRIdb; PMID 17531812]
6. Binding partners, no direction known: Rpa2 [BioGRID, HINT, IntAct, Lit-BM-17, SPIKE; PMID 24910198, 32528060, 24126761, 24332808, 19793862]